Paenibacillus sp. PK1-4R
========================

Carbohydrate-active enzymes of this genome, by CAZy family (locus or protein name [GenBank protein]).
Taxonomy ID: 3049075
Lineage: cellular organisms; Bacteria; Bacillati; Bacillota; Bacilli; Caryophanales; Paenibacillaceae; Paenibacillus; unclassified Paenibacillus
Glycoside Hydrolases (GH) in 185 proteins; GlycosylTransferases (GT) in 61 proteins; Polysaccharide Lyases (PL) in 14 proteins; Carbohydrate Esterases (CE) in 19 proteins; Carbohydrate-Binding Modules (CBM) in 68 proteins

GH1 (13): QNO02_25890 [WJM07617.1]; QNO02_18095 (AscB) [WJM06181.1]; QNO02_13475 [WJM10882.1]; QNO02_22330 [WJM06973.1]; QNO02_18035 [WJM06169.1]; QNO02_01295 [WJM08653.1]; QNO02_15500 [WJM05700.1]; QNO02_23070 [WJM07109.1]; QNO02_04235 [WJM09162.1]; QNO02_22325 [WJM11432.1]; QNO02_14965 [WJM11163.1]; QNO02_14805 [WJM11133.1]; QNO02_13195 [WJM11336.1]
GH2 (6): QNO02_06625 [WJM09606.1]; QNO02_12150 [WJM10635.1]; QNO02_25925 [WJM07622.1]; QNO02_10330 [WJM10290.1]; QNO02_10705 [WJM10359.1]; QNO02_13990 [WJM10979.1]
GH2+CBM6+CBM6 (1): QNO02_04765 [WJM09260.1]
GH3 (13): QNO02_24715 [WJM07410.1]; QNO02_01840 (NagZ) [WJM08716.1]; QNO02_03760 [WJM09070.1]; QNO02_19655 (NagZ) [WJM06480.1]; QNO02_20045 [WJM06552.1]; QNO02_01105 [WJM08618.1]; QNO02_15205 [WJM05645.1]; QNO02_04435 [WJM09196.1]; QNO02_12890 (NagZ) [WJM10772.1]; QNO02_01165 [WJM08629.1]; QNO02_09030 (BglX) [WJM10053.1]; QNO02_14755 [WJM11123.1]; QNO02_15715 [WJM11366.1]
GH3+CBM6 (1): QNO02_28120 [WJM08021.1]
GH4 (3): QNO02_05230 [WJM09346.1]; QNO02_01250 [WJM08644.1]; QNO02_14980 [WJM11166.1]
GH5 (2): QNO02_13145 [WJM10821.1]; QNO02_11985 [WJM10603.1]
GH5+CBM13 (1): QNO02_14600 [WJM11093.1]
GH5+CBM46 (1): QNO02_13185 [WJM10829.1]
GH6+CBM3 (1): QNO02_05210 [WJM09343.1]
GH8 (1): QNO02_14625 [WJM11098.1]
GH9+CBM3+CBM3 (1): QNO02_05805 [WJM11255.1]
GH10 (2): QNO02_22875 [WJM07075.1]; QNO02_29530 [WJM08283.1]
GH11 (1): QNO02_14640 [WJM11101.1]
GH13 (5): QNO02_15665 [WJM05731.1]; QNO02_28355 [WJM08067.1]; QNO02_15660 [WJM05730.1]; QNO02_12485 (TreC) [WJM10696.1]; QNO02_12470 [WJM10693.1]
GH13+CBM20 (1): QNO02_04670 [WJM09242.1]
GH16 (2): QNO02_16070 [WJM05803.1]; QNO02_15255 [WJM11361.1]
GH18 (4): QNO02_12095 [WJM10624.1]; QNO02_05890 [WJM09471.1]; QNO02_25480 [WJM07536.1]; QNO02_13940 [WJM10970.1]
GH18+CBM12 (1): QNO02_29145 [WJM08211.1]
GH23 (2): QNO02_09560 [WJM10154.1]; QNO02_20995 [WJM06726.1]
GH25 (1): QNO02_06255 [WJM09537.1]
GH27 (2): QNO02_03995 [WJM09117.1]; QNO02_14485 [WJM11070.1]
GH28 (1): QNO02_02105 [WJM08766.1]
GH29 (4): QNO02_05875 [WJM09468.1]; QNO02_01140 [WJM08625.1]; QNO02_01120 [WJM08621.1]; QNO02_13550 [WJM10896.1]
GH30 (4): QNO02_04440 [WJM09197.1]; QNO02_29520 [WJM08281.1]; QNO02_13520 [WJM10890.1]; QNO02_22535 [WJM07009.1]
GH30+CBM13 (1): QNO02_22520 [WJM07006.1]
GH31 (1): QNO02_10490 (YicI) [WJM10321.1]
GH32 (4): QNO02_22840 [WJM07069.1]; QNO02_26100 [WJM07655.1]; QNO02_15790 [WJM05754.1]; QNO02_13170 [WJM10826.1]
GH35 (3): QNO02_22530 [WJM07008.1]; QNO02_13140 [WJM10820.1]; QNO02_01125 [WJM08622.1]
GH36 (3): QNO02_06800 [WJM09640.1]; QNO02_16095 [WJM05808.1]; QNO02_16075 [WJM05804.1]
GH38 (5): QNO02_13590 [WJM10904.1]; QNO02_24695 [WJM07406.1]; QNO02_01170 [WJM08630.1]; QNO02_24710 [WJM07409.1]; QNO02_01025 [WJM08603.1]
GH39 (1): QNO02_15195 [WJM05643.1]
GH42 (5): QNO02_10445 [WJM10312.1]; QNO02_24385 [WJM07347.1]; QNO02_27780 [WJM07956.1]; QNO02_22255 [WJM06959.1]; QNO02_10645 [WJM10350.1]
GH43 (8): QNO02_05955 [WJM09481.1]; QNO02_15565 [WJM05711.1]; QNO02_13410 [WJM10870.1]; QNO02_15170 [WJM05639.1]; QNO02_16180 [WJM05825.1]; QNO02_16155 [WJM05820.1]; QNO02_05950 [WJM11258.1]; QNO02_05930 [WJM11257.1]
GH43+CBM13 (1): QNO02_28855 [WJM08161.1]
GH43+CBM22+CBM91 (1): QNO02_22030 [WJM06917.1]
GH43+CBM32 (1): QNO02_15165 [WJM11200.1]
GH43+CBM32+CBM42 (1): QNO02_29560 [WJM08289.1]
GH43+CBM42 (1): QNO02_22525 [WJM07007.1]
GH43+CBM6 (1): QNO02_14525 [WJM11078.1]
GH43+CBM6+CBM36 (1): QNO02_22025 [WJM06916.1]
GH43+CBM91 (5): QNO02_22925 [WJM07085.1]; QNO02_04065 [WJM09131.1]; QNO02_15590 [WJM05716.1]; QNO02_14530 [WJM11079.1]; QNO02_05900 [WJM11256.1]
GH43+GH43 (2): QNO02_09585 [WJM10158.1]; QNO02_15510 [WJM05702.1]
GH48+CBM3 (1): QNO02_05810 [WJM09455.1]
GH51 (4): QNO02_13415 [WJM10871.1]; QNO02_00570 [WJM08529.1]; QNO02_05825 [WJM09458.1]; QNO02_14945 [WJM11356.1]
GH52 (1): QNO02_16795 [WJM05938.1]
GH53 (2): QNO02_10440 [WJM10311.1]; QNO02_24915 [WJM11458.1]
GH67 (1): QNO02_16790 [WJM05937.1]
GH74 (1): QNO02_06435 [WJM09570.1]
GH74+CBM3 (1): QNO02_10675 [WJM11310.1]
GH78 (3): QNO02_15735 [WJM05744.1]; QNO02_20015 [WJM06546.1]; QNO02_18080 [WJM06178.1]
GH85 (1): QNO02_24745 [WJM07415.1]
GH88 (2): QNO02_01910 [WJM08729.1]; QNO02_16650 [WJM05910.1]
GH94 (2): QNO02_04115 [WJM09141.1]; QNO02_27835 [WJM07966.1]
GH95 (4): QNO02_25895 [WJM07618.1]; QNO02_16080 [WJM05805.1]; QNO02_14090 [WJM10996.1]; QNO02_14720 [WJM11117.1]
GH105 (8): QNO02_24125 [WJM07297.1]; QNO02_23215 [WJM07136.1]; QNO02_12030 [WJM10612.1]; QNO02_29160 [WJM08213.1]; QNO02_04025 [WJM09123.1]; QNO02_01335 [WJM11208.1]; QNO02_14070 [WJM10993.1]; QNO02_14085 [WJM10995.1]
GH106 (1): QNO02_24135 [WJM07299.1]
GH112 (1): QNO02_04030 (GnpA) [WJM09124.1]
GH113 (1): QNO02_28785 [WJM08147.1]
GH120 (1): QNO02_29960 [WJM08367.1]
GH125 (3): QNO02_13570 [WJM10900.1]; QNO02_05620 [WJM09418.1]; QNO02_24705 [WJM07408.1]
GH126 (1): QNO02_29215 [WJM08224.1]
GH127 (2): QNO02_16160 [WJM05821.1]; QNO02_15045 [WJM11177.1]
GH130 (3): QNO02_28815 [WJM08153.1]; QNO02_28790 [WJM08148.1]; QNO02_18210 [WJM06203.1]
GH140 (1): QNO02_22470 [WJM11435.1]
GH146 (1): QNO02_04605 [WJM09229.1]
GH171 (1): QNO02_01835 [WJM08715.1]
GH193 (1): QNO02_18255 [WJM06211.1]
GHnc (2): QNO02_04985 [WJM09303.1]; QNO02_04965 [WJM09299.1]
GT1 (4): QNO02_06385 (PssE) (fragment) [WJM09560.1]; QNO02_01015 [WJM08601.1]; QNO02_06380 (PssD) (fragment) [WJM09559.1]; QNO02_15370 [WJM05676.1]
GT2 (29): QNO02_28540 [WJM08101.1]; QNO02_29855 [WJM08346.1]; QNO02_24530 [WJM07375.1]; QNO02_28535 (fragment) [WJM08100.1]; QNO02_29205 [WJM08222.1]; QNO02_19965 [WJM06538.1]; QNO02_29695 [WJM08315.1]; QNO02_28545 [WJM08102.1]; QNO02_29860 [WJM08347.1]; QNO02_25785 [WJM07597.1]; QNO02_07480 [WJM09757.1]; QNO02_06405 [WJM09564.1]; QNO02_13620 [WJM10909.1]; QNO02_24515 [WJM07372.1]; QNO02_24540 [WJM07377.1]; QNO02_24285 [WJM07327.1]; QNO02_13275 [WJM10845.1]; QNO02_02585 [WJM08857.1]; QNO02_08610 [WJM09972.1]; QNO02_23295 [WJM07151.1]; QNO02_28520 [WJM08097.1]; QNO02_07905 [WJM09838.1]; QNO02_13705 [WJM10926.1]; QNO02_27225 [WJM07854.1]; QNO02_24270 [WJM07324.1]; QNO02_27255 [WJM07858.1]; QNO02_27600 [WJM07922.1]; QNO02_24535 [WJM07376.1]; QNO02_06395 [WJM09562.1]
GT4 (10): QNO02_24255 [WJM07321.1]; QNO02_28740 [WJM08139.1]; QNO02_24310 [WJM07332.1]; QNO02_10200 [WJM10268.1]; QNO02_28525 [WJM08098.1]; QNO02_18805 (BshA) [WJM06315.1]; QNO02_06390 [WJM09561.1]; QNO02_23165 [WJM07126.1]; QNO02_08150 [WJM09886.1]; QNO02_24240 [WJM07318.1]
GT5 (1): QNO02_17440 (GlgA) [WJM06058.1]
GT26 (2): QNO02_27385 [WJM07882.1]; QNO02_01540 [WJM08679.1]
GT28 (3): QNO02_06315 [WJM09548.1]; QNO02_20825 (MurG) [WJM06694.1]; QNO02_08600 [WJM09970.1]
GT35 (1): QNO02_12455 [WJM10690.1]
GT51 (4): QNO02_17795 [WJM06122.1]; QNO02_00545 [WJM08524.1]; QNO02_20275 [WJM06596.1]; QNO02_07370 [WJM09740.1]
GT119 (4): QNO02_27550 [WJM07913.1]; QNO02_20830 (SpovE) [WJM06695.1]; QNO02_27545 [WJM07912.1]; QNO02_20225 (FtsW) [WJM06586.1]
GTnc (1): QNO02_06400 [WJM09563.1]
GTnc+GT2 (1): QNO02_25780 [WJM07596.1]
PL1 (2): QNO02_28830 [WJM08156.1]; QNO02_22245 [WJM11431.1]
PL3 (1): QNO02_04335 [WJM09178.1]
PL4 (1): QNO02_29690 [WJM08314.1]
PL9 (2): QNO02_19820 [WJM06512.1]; QNO02_22145 [WJM06938.1]
PL10 (1): QNO02_10235 (PelA) [WJM10275.1]
PL11 (3): QNO02_08370 [WJM09924.1]; QNO02_02630 [WJM11221.1]; QNO02_05215 [WJM11249.1]
PL11+CE12+CE12 (1): QNO02_15630 [WJM05724.1]
PL33 (1): QNO02_01900 [WJM08727.1]
PLnc (2): QNO02_09375 [WJM10118.1]; QNO02_10850 (fragment) [WJM11315.1]
CE2 (1): QNO02_29610 [WJM08299.1]
CE4 (11): QNO02_10365 [WJM10297.1]; QNO02_12655 [WJM10727.1]; QNO02_19120 [WJM06375.1]; QNO02_17410 [WJM06052.1]; QNO02_01005 [WJM08599.1]; QNO02_11245 [WJM10461.1]; QNO02_03585 [WJM09040.1]; QNO02_26570 (PdaB) [WJM07729.1]; QNO02_09160 (PdaA) [WJM10076.1]; QNO02_23420 [WJM07174.1]; QNO02_21905 [WJM06894.1]
CE4+CBM36 (1): QNO02_11895 [WJM10586.1]
CE8 (1): QNO02_29155 [WJM08212.1]
CE9 (1): QNO02_24185 (NagA) [WJM07308.1]
CE12 (2): QNO02_03485 [WJM09020.1]; QNO02_12580 [WJM11331.1]
CE14 (1): QNO02_18810 (Bshb1) [WJM06316.1]
CBM9 (1): QNO02_09580 [WJM10157.1]
CBM12+GH18 (1): QNO02_29150 [WJM11499.1]
CBM22+GH10+CBM9+CBM9 (2): QNO02_15765 [WJM05749.1]; QNO02_09085 [WJM10064.1]
CBM32 (1): QNO02_16635 [WJM05907.1]
CBM32+CBM32+GH81+CBM32+CBM32+CBM32+CBM32 (1): QNO02_21945 [WJM06901.1]
CBM32+GH53+CBM47 (1): QNO02_18445 [WJM06245.1]
CBM34+GH13 (3): QNO02_04690 [WJM09246.1]; QNO02_17435 [WJM06057.1]; QNO02_02505 [WJM08841.1]
CBM35 (1): QNO02_10245 [WJM11306.1]
CBM35+CBM35+CBM35+GH36 (1): QNO02_16090 [WJM05807.1]
CBM35+GH26+CBM3 (1): QNO02_17050 [WJM05986.1]
CBM48+GH13 (3): QNO02_23195 (PulA) [WJM07132.1]; QNO02_23190 (PulA) [WJM07131.1]; QNO02_17445 (GlgB) [WJM11383.1]
CBM50 (10): QNO02_17415 [WJM06053.1]; QNO02_06215 [WJM09529.1]; QNO02_02450 [WJM08831.1]; QNO02_30040 [WJM08383.1]; QNO02_29460 [WJM08270.1]; QNO02_06040 [WJM09496.1]; QNO02_23905 [WJM07257.1]; QNO02_17730 [WJM06112.1]; QNO02_06135 [WJM11262.1]; QNO02_09835 [WJM11300.1]
CBM50+CBM50 (1): QNO02_23770 [WJM07231.1]
CBM54+GH16+CBM4+CBM4+CBM6+CBM4+CBM4 (1): QNO02_15285 [WJM05659.1]
CBM63 (1): QNO02_22430 [WJM06990.1]
CBM66+CBM66+GH32+CBM66+CBM13 (1): QNO02_15795 [WJM05755.1]
CBM66+GH43 (1): QNO02_13035 [WJM10800.1]
CBMnc (3): QNO02_08380 [WJM09926.1]; QNO02_13725 [WJM10930.1]; QNO02_05880 [WJM09469.1]